Organism: Kaistella carnis. Proteins placed by automatic annotation (unreviewed entries).

Sub-pathway: L-glutamate from L-proline
Step 2 of 2: L-glutamate gamma-semialdehyde dehydrogenase (EC 1.2.1.88). Genes: pruA (EIB73_09515, A0A3G8XIT8)
  L-glutamate 5-semialdehyde + NAD(+) + H2O = L-glutamate + NADH + 2 H(+) [RHEA:30235]

Pathway: L-proline degradation into L-glutamate (amino-acid degradation) in Kaistella carnis.
